A KEGG organism pathway
Organism: Methylomicrobium lacus (Prokaryotes > Bacteria > other Gammaproteobacteria > Methylomicrobium)
Derived from the reference map by orthology, which does not show that the pathway is active here.
Only part of this genome's gene assignments is listed here.

## Reaction sequence 1 (genes listed for only part of it)
(1) D-Erythrose 4-phosphate <=> 4-Phospho-D-erythronate. Reaction R01825.
(2) 4-Phospho-D-erythronate <=> 2-Oxo-3-hydroxy-4-phosphobutanoate. Reaction R04210.
(3) 2-Oxo-3-hydroxy-4-phosphobutanoate <=> O-Phospho-4-hydroxy-L-threonine. O-Phospho-4-hydroxy-L-threonine + 2-Oxoglutarate <=> 2-Oxo-3-hydroxy-4-phosphobutanoate + L-Glutamate (R05085, EC 2.6.1.52). Catalysed by phosphoserine aminotransferase: serC (ACEPPP_08345).
(4) O-Phospho-4-hydroxy-L-threonine => 2-Amino-3-oxo-4-phosphonooxybutyrate. O-Phospho-4-hydroxy-L-threonine + NAD+ <=> 2-Amino-3-oxo-4-phosphonooxybutyrate + NADH + H+ (R05681, EC 1.1.1.262). Catalysed by 4-hydroxythreonine-4-phosphate dehydrogenase: pdxA (ACEPPP_15945).
(5) 2-Amino-3-oxo-4-phosphonooxybutyrate => 3-Amino-2-oxopropyl phosphate. 2-Amino-3-oxo-4-phosphonooxybutyrate <=> 3-Amino-2-oxopropyl phosphate + CO2 (R07406, EC 1.1.1.262). Catalysed by 4-hydroxythreonine-4-phosphate dehydrogenase: pdxA.
(6) 3-Amino-2-oxopropyl phosphate => Pyridoxine phosphate. 3-Amino-2-oxopropyl phosphate + 1-Deoxy-D-xylulose 5-phosphate <=> Pyridoxine phosphate + Orthophosphate + 2 H2O (R05838, EC 2.6.99.2). Catalysed by pyridoxine 5-phosphate synthase: pdxJ (ACEPPP_00055).
(7) Pyridoxine phosphate => Pyridoxal phosphate. Reaction R00278.

## Further reactions
- O-Phospho-4-hydroxy-L-threonine => 4-Hydroxy-L-threonine. O-Phospho-4-hydroxy-L-threonine + H2O <=> 4-Hydroxy-L-threonine + Orthophosphate (R05086, EC 4.2.3.1). Catalysed by threonine synthase: thrC (ACEPPP_14880).

Name of this pathway: Vitamin B6 metabolism - Methylomicrobium lacus
KEGG pathway mlau00750
Class: Metabolism > Metabolism of cofactors and vitamins
